Folate biosynthesis - Aquipluma nitroreducens
KEGG pathway anf00790
Organism: Aquipluma nitroreducens (Prokaryotes > Bacteria > Bacteroidota > Aquipluma)
Projected from a reference pathway through KEGG orthologs, so not all of it need apply to this organism.
Class: Metabolism > Metabolism of cofactors and vitamins

[Tetrahydrofolate biosynthesis, GTP => THF (module M00126, complete in this genome)]
(1) GTP => Formamidopyrimidine nucleoside triphosphate. GTP + H2O <=> Formamidopyrimidine nucleoside triphosphate (R00428, EC 3.5.4.16). Catalysed by GTP cyclohydrolase IA: AQPE_3802, AQPE_5077.
(2) Formamidopyrimidine nucleoside triphosphate => 2,5-Diaminopyrimidine nucleoside triphosphate. Formamidopyrimidine nucleoside triphosphate + H2O <=> 2,5-Diaminopyrimidine nucleoside triphosphate + Formate (R05046, EC 3.5.4.16). Catalysed by GTP cyclohydrolase IA: AQPE_3802, AQPE_5077.
(3) 2,5-Diaminopyrimidine nucleoside triphosphate <=> 2,5-Diamino-6-(5'-triphosphoryl-3',4'-trihydroxy-2'-oxopentyl)-amino-4-oxopyrimidine (R05048, EC 3.5.4.16). Catalysed by GTP cyclohydrolase IA: AQPE_3802, AQPE_5077.
(4) 2,5-Diamino-6-(5'-triphosphoryl-3',4'-trihydroxy-2'-oxopentyl)-amino-4-oxopyrimidine => 7,8-Dihydroneopterin 3'-triphosphate. 7,8-Dihydroneopterin 3'-triphosphate + H2O <=> 2,5-Diamino-6-(5'-triphosphoryl-3',4'-trihydroxy-2'-oxopentyl)-amino-4-oxopyrimidine (R04639, EC 3.5.4.16). Catalysed by GTP cyclohydrolase IA: AQPE_3802, AQPE_5077.
(5) 7,8-Dihydroneopterin 3'-triphosphate => Dihydroneopterin phosphate. Reaction R04638. No gene is listed for this step.
(6) Dihydroneopterin phosphate => 7,8-Dihydroneopterin. Reaction R04621. No gene is listed for this step.
Alternative to steps 5-6: 7,8-Dihydroneopterin 3'-triphosphate => 7,8-Dihydroneopterin. 7,8-Dihydroneopterin 3'-triphosphate + 3 H2O <=> 7,8-Dihydroneopterin + 3 Orthophosphate (R04620, EC 3.1.3.1). Catalysed by alkaline phosphatase: AQPE_0472, AQPE_2997.
(7) 7,8-Dihydroneopterin => 6-(Hydroxymethyl)-7,8-dihydropterin. 7,8-Dihydroneopterin <=> Glycolaldehyde + 6-(Hydroxymethyl)-7,8-dihydropterin (R03504, EC 4.1.2.25). Catalysed by 7,8-dihydroneopterin aldolase/epimerase/oxygenase: AQPE_1642.
(8) 6-(Hydroxymethyl)-7,8-dihydropterin => 6-Hydroxymethyl-7,8-dihydropterin diphosphate. ATP + 6-(Hydroxymethyl)-7,8-dihydropterin <=> AMP + 6-Hydroxymethyl-7,8-dihydropterin diphosphate (R03503, EC 2.7.6.3). Catalysed by 2-amino-4-hydroxy-6-hydroxymethyldihydropteridine diphosphokinase: AQPE_1800.
(9) From the product of step 7: 6-(Hydroxymethyl)-7,8-dihydropterin => Dihydropteroate. 6-(Hydroxymethyl)-7,8-dihydropterin + 4-Aminobenzoate <=> Dihydropteroate + H2O (R03066, EC 2.5.1.15). Catalysed by dihydropteroate synthase: AQPE_0787.
(10) From the product of step 8: 6-Hydroxymethyl-7,8-dihydropterin diphosphate => Dihydropteroate. 6-Hydroxymethyl-7,8-dihydropterin diphosphate + 4-Aminobenzoate <=> Diphosphate + Dihydropteroate (R03067, EC 2.5.1.15). Catalysed by dihydropteroate synthase: AQPE_0787.
(11) Dihydropteroate => Dihydrofolate. ATP + Dihydropteroate + L-Glutamate <=> ADP + Orthophosphate + Dihydrofolate (R02237, EC 6.3.2.12, 6.3.2.17). Catalysed by dihydrofolate synthase / folylpolyglutamate synthase: AQPE_3338.
(12) Dihydrofolate <=> Tetrahydrofolate. Tetrahydrofolate + NAD+ <=> Dihydrofolate + NADH + H+ (R00936, EC 1.5.1.3). Catalysed by dihydrofolate reductase: AQPE_3153. Alternatively: Tetrahydrofolate + NADP+ <=> Dihydrofolate + NADPH + H+ (R00939, EC 1.5.1.3). Catalysed by dihydrofolate reductase: AQPE_3153.

[PreQ1 biosynthesis, GTP => 7-Aminomethyl-7-deazaguanine (module M00988, partly present)]
(1) GTP => Formamidopyrimidine nucleoside triphosphate. Reaction R00428 (AQPE_3802, AQPE_5077), as in step 1 of module M00126.
(2) Formamidopyrimidine nucleoside triphosphate => 2,5-Diaminopyrimidine nucleoside triphosphate. Reaction R05046 (AQPE_3802, AQPE_5077), as in step 2 of module M00126.
(3) 2,5-Diaminopyrimidine nucleoside triphosphate => 2,5-Diamino-6-(5'-triphosphoryl-3',4'-trihydroxy-2'-oxopentyl)-amino-4-oxopyrimidine. Reaction R05048 (AQPE_3802, AQPE_5077), as in step 3 of module M00126.
(4) 2,5-Diamino-6-(5'-triphosphoryl-3',4'-trihydroxy-2'-oxopentyl)-amino-4-oxopyrimidine => 7,8-Dihydroneopterin 3'-triphosphate. Reaction R04639 (AQPE_3802, AQPE_5077), as in step 4 of module M00126.
(5) 7,8-Dihydroneopterin 3'-triphosphate => 6-Carboxy-5,6,7,8-tetrahydropterin. 7,8-Dihydroneopterin 3'-triphosphate + H2O <=> 6-Carboxy-5,6,7,8-tetrahydropterin + Acetaldehyde + Triphosphate (R09959, EC 4.1.2.50). Catalysed by 6-pyruvoyltetrahydropterin/6-carboxytetrahydropterin synthase: AQPE_2326.
(6) 6-Carboxy-5,6,7,8-tetrahydropterin => 7-Carboxy-7-carbaguanine. Reaction R10002. No gene is listed for this step.
(7) 7-Carboxy-7-carbaguanine => 7-Cyano-7-carbaguanine. 2 ATP + Ammonia + 7-Carboxy-7-carbaguanine <=> 2 AMP + 2 Diphosphate + 7-Cyano-7-carbaguanine (R09978, EC 6.3.4.20). Catalysed by 7-cyano-7-deazaguanine synthase: AQPE_1994.
(8) 7-Cyano-7-carbaguanine => 7-Aminomethyl-7-carbaguanine. 7-Aminomethyl-7-carbaguanine + 2 NADP+ <=> 7-Cyano-7-carbaguanine + 2 NADPH + 2 H+ (R07605, EC 1.7.1.13). Catalysed by 7-cyano-7-deazaguanine reductase: AQPE_1995.

[Molybdenum cofactor biosynthesis, GTP => molybdenum cofactor (module M00880, partly present)]
(1) GTP => (8S)-3',8-Cyclo-7,8-dihydroguanosine 5'-triphosphate. GTP + S-Adenosyl-L-methionine + Reduced acceptor <=> (8S)-3',8-Cyclo-7,8-dihydroguanosine 5'-triphosphate + 5'-Deoxyadenosine + L-Methionine + Acceptor (R09394, EC 4.1.99.22). Catalysed by GTP 3',8-cyclase: AQPE_1543, AQPE_1592.
(2) (8S)-3',8-Cyclo-7,8-dihydroguanosine 5'-triphosphate => Precursor Z. (8S)-3',8-Cyclo-7,8-dihydroguanosine 5'-triphosphate + H2O <=> Precursor Z + Diphosphate (R11372, EC 4.6.1.17). Catalysed by cyclic pyranopterin monophosphate synthase: AQPE_1542.
(3) Precursor Z => Molybdopterin. Precursor Z + 2 Thiocarboxy-[sulfur-carrier protein] <=> Molybdopterin + 2 Sulfur-carrier protein (R09395, EC 2.8.1.12). Catalysed by molybdopterin synthase catalytic subunit: AQPE_1590.
(4) Molybdopterin => Adenylated molybdopterin. Reaction R09726. No gene is listed for this step.
(5) Adenylated molybdopterin => Molybdoenzyme molybdenum cofactor. Adenylated molybdopterin + Molybdate <=> Molybdoenzyme molybdenum cofactor + AMP + H2O (R09735, EC 2.10.1.1). Catalysed by molybdopterin molybdotransferase: AQPE_1544.

[Further reactions]
GTP => 2,5-Diamino-6-(5-phospho-D-ribosylamino)pyrimidin-4(3H)-one. GTP + 4 H2O <=> Formate + 2,5-Diamino-6-(5-phospho-D-ribosylamino)pyrimidin-4(3H)-one + 2 Orthophosphate (R00425, EC 3.5.4.25). Catalysed by 3,4-dihydroxy 2-butanone 4-phosphate synthase / GTP cyclohydrolase II: AQPE_3323.
7,8-Dihydroneopterin 3'-triphosphate => 6-Pyruvoyltetrahydropterin. 7,8-Dihydroneopterin 3'-triphosphate <=> 6-Pyruvoyltetrahydropterin + Triphosphate (R04286, EC 4.2.3.12). Catalysed by 6-pyruvoyltetrahydropterin/6-carboxytetrahydropterin synthase: AQPE_2326.
7,8-Dihydroneopterin 3'-triphosphate <=> 7,8-Dihydromonapterin 3'-triphosphate (R11082, EC 5.1.99.7). Catalysed by D-erythro-7,8-dihydroneopterin triphosphate epimerase: AQPE_2042.
7,8-Dihydroneopterin => 7,8-Dihydroxanthopterin. 7,8-Dihydroneopterin + Oxygen <=> 7,8-Dihydroxanthopterin + Formate + Glycolaldehyde (R11037, EC 1.13.11.81). Catalysed by 7,8-dihydroneopterin aldolase/epimerase/oxygenase: AQPE_1642.
7,8-Dihydroneopterin <=> 7,8-Dihydromonapterin (R11073, EC 5.1.99.8). Catalysed by 7,8-dihydroneopterin aldolase/epimerase/oxygenase: AQPE_1642.
4-(beta-D-Ribofuranosyl)aniline 5'-phosphate + 6-Hydroxymethyl-7,8-dihydropterin diphosphate => N-[(7,8-Dihydropterin-6-yl)methyl]-4-(beta-D-ribofuranosyl)aniline 5'-phosphate. 6-Hydroxymethyl-7,8-dihydropterin diphosphate + 4-(beta-D-Ribofuranosyl)aniline 5'-phosphate <=> N-[(7,8-Dihydropterin-6-yl)methyl]-4-(beta-D-ribofuranosyl)aniline 5'-phosphate + Diphosphate (R10339, EC 2.5.1.105). Catalysed by 7,8-dihydropterin-6-yl-methyl-4-(beta-D-ribofuranosyl)aminobenzene 5'-phosphate synthase: AQPE_3098.
Dihydrofolate <=> Folate. Dihydrofolate + NAD+ <=> Folate + NADH + H+ (R02235, EC 1.5.1.3). Catalysed by dihydrofolate reductase: AQPE_3153.
Folate => Tetrahydrofolate. Tetrahydrofolate + 2 NAD+ <=> Folate + 2 NADH + 2 H+ (R00937, EC 1.5.1.3). Catalysed by dihydrofolate reductase: AQPE_3153.
Tetrahydrofolate <=> THF-L-glutamate. ATP + Tetrahydrofolate + L-Glutamate <=> ADP + Orthophosphate + THF-L-glutamate (R00942, EC 6.3.2.17). Catalysed by dihydrofolate synthase / folylpolyglutamate synthase: AQPE_3338.
Folate => Tetrahydrofolate. Tetrahydrofolate + 2 NADP+ <=> Folate + 2 NADPH + 2 H+ (R00940, EC 1.5.1.3). Catalysed by dihydrofolate reductase: AQPE_3153.
Dihydrofolate <=> Folate. Dihydrofolate + NADP+ <=> Folate + NADPH + H+ (R02236, EC 1.5.1.3). Catalysed by dihydrofolate reductase: AQPE_3153.
4a-Hydroxytetrahydrobiopterin => Dihydrobiopterin. 4a-Hydroxytetrahydrobiopterin <=> Dihydrobiopterin + H2O (R04734, EC 4.2.1.96). Catalysed by 4a-hydroxytetrahydrobiopterin dehydratase: AQPE_1644.
7,8-Dihydrobiopterin => Tetrahydrobiopterin. Tetrahydrobiopterin + NADP+ <=> 7,8-Dihydrobiopterin + NADPH + H+ (R11765, EC 1.5.1.3, 1.5.1.33). Catalysed by dihydrofolate reductase: AQPE_3153; pteridine reductase: AQPE_2043.
Molybdoenzyme molybdenum cofactor => Guanylyl molybdenum cofactor. Molybdoenzyme molybdenum cofactor + GTP <=> Guanylyl molybdenum cofactor + Diphosphate (R11581, EC 2.7.7.77). Catalysed by molybdenum cofactor guanylyltransferase: AQPE_3833.
Molybdoenzyme molybdenum cofactor => Cytidylyl molybdenum cofactor. Molybdoenzyme molybdenum cofactor + CTP <=> Cytidylyl molybdenum cofactor + Diphosphate (R11582, EC 2.7.7.76). Catalysed by molybdenum cofactor cytidylyltransferase: AQPE_1596.
Chorismate => 4-Amino-4-deoxychorismate. Chorismate + L-Glutamine <=> 4-Amino-4-deoxychorismate + L-Glutamate (R01716, EC 2.6.1.85). Catalysed by para-aminobenzoate synthetase component I: AQPE_1099.
4-Amino-4-deoxychorismate => 4-Aminobenzoate. 4-Amino-4-deoxychorismate <=> 4-Aminobenzoate + Pyruvate (R05553, EC 4.1.3.38). Catalysed by 4-amino-4-deoxychorismate lyase: AQPE_1098.
Biopterin => Tetrahydrobiopterin. Tetrahydrobiopterin + 2 NADP+ <=> Biopterin + 2 NADPH + 2 H+ (R01812, EC 1.5.1.33). Catalysed by pteridine reductase: AQPE_2043.
Biopterin => 7,8-Dihydrobiopterin. 7,8-Dihydrobiopterin + NADP+ <=> Biopterin + NADPH + H+ (R12644, EC 1.5.1.33). Catalysed by pteridine reductase: AQPE_2043.
THF-polyglutamate <=> THF-polyglutamate. ATP + THF-polyglutamate(n) + L-Glutamate <=> ADP + Orthophosphate + THF-polyglutamate(n+1) (R04241, EC 6.3.2.17). Catalysed by dihydrofolate synthase / folylpolyglutamate synthase: AQPE_3338.

[Modules complete in this genome]
Tetrahydrofolate biosynthesis, GTP => THF (M00126)
